Organism: Sediminihabitans luteus. Proteins placed by automatic annotation (unreviewed entries).

Sub-pathway: 5-aminolevulinate from L-glutamyl-tRNA(Glu)
Step 1 of 2: glutamyl-tRNA reductase (EC 1.2.1.70). Genes: hemA (CLV28_0976, A0A2M9D0R7)
  (S)-4-amino-5-oxopentanoate + tRNA(Glu) + NADP(+) = L-glutamyl-tRNA(Glu) + NADPH + H(+) [RHEA:12344]
Step 2 of 2: glutamate-1-semialdehyde 2,1-aminomutase (EC 5.4.3.8). Genes: hemL (CLV28_0983, A0A2M9D0U1)
  (S)-4-amino-5-oxopentanoate = 5-aminolevulinate [RHEA:14265]

Sub-pathway: coproporphyrinogen-III from 5-aminolevulinate
Step 1 of 4: porphobilinogen synthase (EC 4.2.1.24). Genes: CLV28_0982 (A0A2M9D0N5)
  2 5-aminolevulinate = porphobilinogen + 2 H2O + H(+) [RHEA:24064]
Step 4 of 4: uroporphyrinogen decarboxylase (EC 4.1.1.37). Genes: hemE (CLV28_0977, A0A2M9D0M1)
  uroporphyrinogen III + 4 H(+) = coproporphyrinogen III + 4 CO2 [RHEA:19865]

Pathway: protoporphyrin-IX biosynthesis (porphyrin-containing compound metabolism) in Sediminihabitans luteus.
